Pathway: Protein processing in endoplasmic reticulum - Polyergus mexicanus
KEGG pathway pmec04141
Organism: Polyergus mexicanus (Eukaryotes > Animals > Insects > Hymenoptera)
Genes are placed on KEGG's reference pathway by orthology. The organism may not use every step.
Class: Genetic Information Processing > Folding, sorting and degradation

## Interactions and regulation (reference wiring, genes placed by orthology)
- Sec13/Sec31 binds Sec23/Sec24cd/Sec24ab and Sar1.
- 138934054 [PREB] activates Sar1.
- Ero1l activates Pdi group (Pdi, Cabp1, Wbl, Prtp, 138938505 [ERP29]).
- 138939627 [BCAP31] binds the complex of L(1)g0320 group (L(1)g0320, Ssrbeta, Tapdelta, 138939778 [SSR3]) + Sec61alpha/Sec61beta/138937890 [SEC61G].
- Svip inhibits Gint3 group (Gint3, 138932150 [UBXN1_4], 138932513 [UBXN1_4], 138936130 [NSFL1C]) and Npl4.
- Svip binds Ter94.
- Gint3 group binds Ter94.
- Npl4 binds Ter94 and Ufd1-like.
- Eif2alpha activates Crc.
- Wfs1 inhibits Atf6.
- Ire1 activates Xbp1.
- Ask1 activates 138940437 [MAP2K7].
- 138940437 [MAP2K7] activates Bsk/138944672 [JNK].

## Genes
- Sec61alpha (138936056): (RefSeq) protein transport protein Sec61 subunit alpha [K10956]
- Sec61beta (138941853): (RefSeq) protein transport protein Sec61 subunit beta [K09481]
- 138937890: protein transport protein Sec61 subunit gamma [K07342]
- Trp1 (138937455): (RefSeq) translocation protein SEC62 [K12275]
- Sec63 (138932355): (RefSeq) translocation protein SEC63 homolog [K09540]
- 138933451: dolichyl-diphosphooligosaccharide--protein glycosyltransferase subunit 1 [K12666]
- Ostdelta (138933555): (RefSeq) dolichyl-diphosphooligosaccharide--protein glycosyltransferase subunit 2 [K12667]
- Dad1 (138935614): (RefSeq) dolichyl-diphosphooligosaccharide--protein glycosyltransferase subunit DAD1 [K12668]
- Ost48 (138936018): (RefSeq) dolichyl-diphosphooligosaccharide--protein glycosyltransferase 48 kDa subunit [K12670]
- Stt3b (138935357): (RefSeq) STT3, subunit of the oligosaccharyltransferase complex, homolog B isoform X1 [K07151; EC 2.4.99.18]
- Stt3a (138939695): (RefSeq) dolichyl-diphosphooligosaccharide--protein glycosyltransferase subunit STT3A [K07151; EC 2.4.99.18]
- Ostgamma (138933957): (RefSeq) tumor suppressor candidate 3 isoform X1 [K19478]
- 138941216: oligosaccharyltransferase complex subunit OSTC [K26501]
- Kud (138933692): (RefSeq) transmembrane protein 258 [K26502]
- 138944907: protein KRTCAP2 homolog [K28202]
- Gcs1 (138933358): (RefSeq) uncharacterized protein Gcs1 [K01228; EC 3.2.1.106]
- 138934448: kinectin isoform X1 [K14000]
- Sil1 (138940181): (RefSeq) nucleotide exchange factor Sil1 [K14001]
- Grp170 (138938084): (RefSeq) hypoxia up-regulated protein 1 isoform X1 [K09486]
- 138937127: endoplasmic reticulum chaperone BiP isoform X1 [K09490; EC 5.6.1.10]
- Shv (138936106): (RefSeq) dnaJ homolog shv [K09517]
- 138939034: dnaJ homolog subfamily C member 1 isoform X1 [K09521]
- P58ipk (138931772): (RefSeq) dnaJ homolog subfamily C member 3 [K09523]
- 138940500: dnaJ homolog subfamily C member 10-like [K09530; EC 1.8.4.-]
- Gp93 (138936242): (RefSeq) endoplasmin [K09487]
- Gcs2alpha (138939793): (RefSeq) neutral alpha-glucosidase AB isoform X1 [K05546; EC 3.2.1.207]
- Gcs2beta (138940650): (RefSeq) glucosidase 2 subunit beta [K08288]
- 138934963: calnexin isoform X1 [K08054]
- Erp60 (138940392): (RefSeq) protein disulfide-isomerase A3 [K08056; EC 5.3.4.1]
- Calr (138936010): (RefSeq) calreticulin [K08057]
- Alpha-man-ia (138937468): (RefSeq) mannosyl-oligosaccharide 1,2-alpha-mannosidase IA [K01230; EC 3.2.1.113]
- Alpha-man-ib (138933007): (RefSeq) endoplasmic reticulum mannosyl-oligosaccharide 1,2-alpha-mannosidase [K23741; EC 3.2.1.209]
- 138934509: vesicular integral-membrane protein VIP36 [K10082]
- Ergic53 (138939587): (RefSeq) protein ERGIC-53 [K10080]
- 138934054: guanine nucleotide-exchange factor SEC12 [K14003]
- Sar1 (138931962): (RefSeq) small COPII coat GTPase SAR1B [K07953; EC 3.6.5.-]
- Sec13 (138945041): (RefSeq) protein SEC13 homolog [K14004]
- Sec31 (138934749): (RefSeq) protein transport protein Sec31A isoform X1 [K14005]
- Sec23 (138945102): (RefSeq) protein transport protein Sec23A isoform X1 [K14006]
- Sec24cd (138933294): (RefSeq) protein transport protein Sec24C [K14007]
- Sec24ab (138937081): (RefSeq) protein transport protein Sec24A isoform X1 [K14007]
- Uggt (138944760): (RefSeq) UDP-glucose:glycoprotein glucosyltransferase isoform X1 [K11718; EC 2.4.1.-]
- Edem1 (138934586): (RefSeq) ER degradation-enhancing alpha-mannosidase-like protein 2 isoform X1 [K10085]
- Edem2 (138939750): (RefSeq) ER degradation-enhancing alpha-mannosidase-like protein 3 isoform X1 [K10086]
- Pdi (138936874): (RefSeq) protein disulfide-isomerase [K09580; EC 5.3.4.1]
- Cabp1 (138935678): (RefSeq) protein disulfide-isomerase A6 homolog [K09584; EC 5.3.4.1]
- 138938505: alpha-tocopherol transfer protein-like [K09586]
- Wbl (138942137): (RefSeq) endoplasmic reticulum resident protein 29 [K09586]
- Prtp (138941073): (RefSeq) thioredoxin domain-containing protein 5 homolog [K13984; EC 5.3.4.1]
- Ero1l (138938590): (RefSeq) ero1-like protein isoform X1 [K10950; EC 1.8.4.-]
- 138940883: endoplasmic reticulum lectin 1 isoform X1 [K14008]
- L(1)g0320 (138935521): (RefSeq) translocon-associated protein subunit alpha [K13249]
- Ssrbeta (138938687): (RefSeq) translocon-associated protein subunit beta [K13250]
- 138939778: translocon-associated protein subunit gamma [K13251]
- Tapdelta (138933431): (RefSeq) translocon-associated protein subunit delta [K04571]
- 138939627: B-cell receptor-associated protein 31 [K14009]
- Tram (138938091): (RefSeq) translocating chain-associated membrane protein 1 [K14010]
- Der-1 (138935522): (RefSeq) derlin-1 [K11519]
- Der-2 (138943275): (RefSeq) derlin-2 [K13989]
- 138932150: UBX domain-containing protein 1 [K24348]
- 138932513: UBX domain-containing protein 4 isoform X1 [K24348]
- Gint3 (138937601): (RefSeq) UBX domain-containing protein 6 [K14011]
- 138936130: NSFL1 cofactor p47 isoform X1 [K14012]
- Svip (138938206): (RefSeq) small VCP/p97-interacting protein [K14014]
- Ter94 (138941348): (RefSeq) transitional endoplasmic reticulum ATPase TER94 [K13525]
- Npl4 (138938188): (RefSeq) nuclear protein localization protein 4 homolog isoform X1 [K14015]
- Ufd1-like (138940719): (RefSeq) ubiquitin fusion degradation protein 1 homolog isoform X1 [K14016]
- Hsc70-4 (138936659): (RefSeq) heat shock protein cognate 4 [K03283]
- 138940040: heat shock 70 kDa protein cognate 4 [K03283]
- 138941844: heat shock 70 kDa protein cognate 4-like isoform X1 [K03283]
- Droj2 (138932903): (RefSeq) dnaJ homolog subfamily A member 1 [K09502]
- 138932685: dnaJ protein homolog 1 [K09507]
- 138933176: dnaJ homolog subfamily B member 12 [K09518]
- 138944288: dnaJ homolog subfamily C member 5 isoform X1 [K09525]
- Hsp90 (138932795): (RefSeq) heat shock protein 90 [K04079]
- 138939994: heat shock protein 83 [K04079]
- Hsc70cb (138943045): (RefSeq) heat shock 70 kDa protein 4L isoform X1 [K09485]
- 138932956: BAG family molecular chaperone regulator 2 [K09556]
- 138933887: hsp70-binding protein 1 [K09562]
- 138937278: protein lethal(2)essential for life [K09542]
- 138937449: protein lethal(2)essential for life-like [K09542]
- 138937542: protein lethal(2)essential for life-like [K09542]
- 138939943: protein lethal(2)essential for life [K09542]
- Yod1 (138945274): (RefSeq) ubiquitin thioesterase Otu1 [K13719; EC 3.1.2.-]
- Plap (138938830): (RefSeq) phospholipase A-2-activating protein isoform X1 [K14018]
- Rad23 (138932014): (RefSeq) UV excision repair protein RAD23 homolog B isoform X1 [K10839]
- Ubqn (138937344): (RefSeq) ubiquilin-1 [K04523]
- Pngl (138931708): (RefSeq) peptide-N(4)-(N-acetyl-beta- glucosaminyl)asparagine amidase isoform X1 [K01456; EC 3.5.1.52]
- 138932050: ataxin-3 [K11863; EC 3.4.22.-]
- 138938318: ubiquitin conjugation factor E4 B-like isoform X1 [K10597; EC 2.3.2.27]
- Ube4b (138939036): (RefSeq) ubiquitin conjugation factor E4 B [K10597; EC 2.3.2.27]
- Eif2alpha (138940848): (RefSeq) eukaryotic translation initiation factor 2 subunit 1 [K03237]
- Crc (138938429): (RefSeq) activating transcription factor of chaperone isoform X1 [K04374]
- Atf6 (138937551): (RefSeq) cyclic AMP-dependent transcription factor ATF-6 alpha isoform X1 [K09054]
- Wfs1 (138934507): (RefSeq) wolframin isoform X1 [K14020]
- S1p (138940477): (RefSeq) membrane-bound transcription factor site-1 protease [K08653; EC 3.4.21.112]
- S2p (138943299): (RefSeq) membrane-bound transcription factor site-2 protease [K07765; EC 3.4.24.85]
- Xbp1 (138941223): (RefSeq) X-box-binding protein 1 [K09027]
- Ire1 (138931739): (RefSeq) serine/threonine-protein kinase/endoribonuclease IRE1 [K08852; EC 2.7.11.1, 3.1.26.-]
- Ask1 (138940387): (RefSeq) mitogen-activated protein kinase kinase kinase 15 isoform X1 [K04426; EC 2.7.11.25]
- 138940437: dual specificity mitogen-activated protein kinase kinase hemipterous isoform X1 [K04431; EC 2.7.12.2]
- 138944672: stress-activated protein kinase JNK-like [K04440; EC 2.7.11.24]
- Bsk (138944676): (RefSeq) stress-activated protein kinase JNK isoform X1 [K04440; EC 2.7.11.24]
- March6 (138933016): (RefSeq) E3 ubiquitin-protein ligase MARCH6 [K10661; EC 2.3.2.27]
- 138937030: ubiquitin-conjugating enzyme E2 J1 [K10578; EC 2.3.2.23]
- 138933974: ubiquitin-conjugating enzyme E2 J2-like [K04554; EC 2.3.2.23]
- 138934206: ubiquitin-conjugating enzyme E2 J2-like [K04554; EC 2.3.2.23]
- Ube2g1 (138933445): (RefSeq) ubiquitin-conjugating enzyme E2 G1 isoform X1 [K10575; EC 2.3.2.23]
- Ubc7 (138939175): (RefSeq) ubiquitin-conjugating enzyme E2 G2 isoform X1 [K04555; EC 2.3.2.23]
- Sip3 (138933450): (RefSeq) E3 ubiquitin-protein ligase synoviolin A [K10601; EC 2.3.2.27]
- 138941179: E3 ubiquitin-protein ligase RNF185 [K10666; EC 2.3.2.27]
- 138934249: selenoprotein S [K14025]
- Hrd3 (138932352): (RefSeq) protein sel-1 homolog 1 [K14026]
- 138935889: E3 ubiquitin-protein ligase AMFR isoform X1 [K10636; EC 2.3.2.36]
- Stub1 (138938923): (RefSeq) E3 ubiquitin-protein ligase CHIP [K09561; EC 2.3.2.27]
- Eff (138944707): (RefSeq) ubiquitin-conjugating enzyme E2-17 kDa isoform X1 [K06689; EC 2.3.2.23]
- Park (138937019): (RefSeq) E3 ubiquitin-protein ligase parkin isoform X1 [K04556; EC 2.3.2.31]
- Roc1a (138942637): (RefSeq) RING-box protein 1A [K03868; EC 2.3.2.32]
- Cul1 (138935684): (RefSeq) cullin-1 [K03347]
- Skpa (138932195): (RefSeq) S-phase kinase-associated protein 1 isoform X1 [K03094]
- 138938797: F-box only protein 44 isoform X1 [K10100]
- 138939015: F-box only protein 44-like [K10100]
- 138939016: F-box only protein 44-like isoform X1 [K10100]
